AGORA2 Porphyromonas gingivicanis JCM 15907: genome-scale metabolic model of Porphyromonas gingivicanis JCM 15907 (version 2.01)
AGORA2 reconstructs the metabolism of human-associated microbes: drafts from KBase/ModelSEED refined with the DEMETER pipeline (Heinken et al. 2023, PMID 36658342).

The model has 857 reactions, 864 metabolites and 276 genes. Metabolites by compartment: cytoplasm 650, extracellular 107, periplasm 107.
Reactions are grouped by the subsystem they have in other AGORA2 strains.

Subsystems (reactions, genes):
- Transport, periplasmatic: 213, 0
- Exchange/demand reaction: 116, 77
- Glycerophospholipid metabolism: 75, 6
- Fatty acid synthesis: 65, 3
- Nucleotide interconversion: 38, 12
- Lipopolysaccharide biosynthesis: 30, 5
- Peptide metabolism: 18, 2
- Ubiquinone and other terpenoid-quinone biosynthesis: 17, 3
- Terpenoid backbone biosynthesis: 17, 9
- Cell wall biosynthesis: 15, 6
- Glycolysis/gluconeogenesis: 14, 12
- NAD metabolism: 14, 12
- Folate metabolism: 12, 12
- Pyrimidine synthesis: 11, 14
- Butanoate metabolism: 10, 0
- Citric acid cycle: 10, 8
- CoA synthesis: 9, 7
- Glycine, serine, alanine, and threonine metabolism: 9, 8
- Pyrimidine catabolism: 9, 4
- Vitamin B6 metabolism: 9, 7
- Vitamin B2 metabolism: 8, 7
- Pentose phosphate pathway: 8, 4
- Valine, leucine, and isoleucine metabolism: 8, 3
- Glutamate metabolism: 7, 5
- Purine synthesis: 7, 5
- Phenylalanine metabolism: 7, 7
- Purine catabolism: 7, 4
- Vitamin B12 metabolism: 6, 1
- Aminosugar metabolism: 6, 8
- Thiamine metabolism: 6, 5
- Lysine metabolism: 5, 0
- Propanoate metabolism: 4, 3
- Tryptophan metabolism: 4, 1
- Fatty acid oxidation: 4, 1
- Pyruvate metabolism: 4, 4
- Methionine and cysteine metabolism: 4, 4
- Biotin metabolism: 4, 4
- Cholesterol metabolism: 4, 3
- Fructose and mannose metabolism: 4, 4
- Arginine and proline metabolism: 3, 2
- Respiration: 3, 0
- Transport, extracellular: 3, 0
- Others: 3, 3
- Nucleotide salvage pathway: 3, 2
- Glutathione metabolism: 2, 2
- Heme synthesis: 2, 2
- Tetrahydrobiopterin metabolism: 2, 1
- Nucleotide sugar metabolism: 2, 2
- Galactose metabolism: 2, 2
- Histidine metabolism: 2, 2
- Oxidative phosphorylation: 2, 0
- ROS detoxification: 2, 4
- Alanine and aspartate metabolism: 1, 0
- Urea cycle: 1, 0
- tRNA Charging: 1, 1
- Miscellaneous: 1, 0
- Squalene and cholesterol synthesis: 1, 1
- Drug metabolism: 1, 0
- Sulfur metabolism: 1, 1
- Reactions with no subsystem: 1, 0